Fragile X syndrome (part 1 of 2)
Sus scrofa pathway, WikiPathways WP4549
This pathway was inferred from Homo sapiens pathway WP4549.gpml (WP4549_r141727) with a 95.0% conversion rate.
Classified as: fragile X syndrome; brain disease pathway; neuron; disease pathway; autism spectrum disorder

Fragile X syndrome (FXS) is a monogenetic disorder caused by a mutation in the FMR1 gene and the most common form of inherited intellectual disability and autism spectrum disorder (ASD). Patients with FXS show a range of typical physical features such as macro-orchidism in males, a long and narrow face, large and protruding ears, and hyperextensible joints. Common comorbidities of FXS are neuropsychiatric disorders such as hyperactivity, depression and anxiety. 
The mutation of FMR1 in FXS disrupts production of the FMR1 gene product, the fragile mental retardation protein (FMRP). The main function of FMRP is to locally act as a translational repressor for target mRNAs and thereby regulate de novo protein synthesis and ultimately synaptic plasticity. FMRP, together with the mTOR pathway and the ERK pathway regulates expression of target mRNAsn mediated by stimulation of Group I metabotropic glutamate receptors (mGluR) and thereby regulate  α-amino-3-hydroxy-5-methyl-4-isoxazolepropionic acid receptor (AMPAR) internalisation and thus long term depression (LTD).  LTD is a form of synaptic plasticity which is involved in learning and memory. Lack of FMRP leads to exaggerated mGluR dependant LTD, which accounts for most of FXS pathogenesis.

Steps of the pathway (the order is not curated; it follows the arrows of the diagram):
1. Glutamate is required for GRIN2B
2. GRIN2B => GRIN2B (catalysed by FYN; PMID 17644144)
3. GRIN2B binds DLG4 (PSD-95 (postsynaptic density protein 95) is is recruited and interacts with the NR2 subuni of the NMDA receptor upon NDMAR activation.; PMID 15673435)
4. GRIN2B -> GRIN2B (dashed line)
5. GRIN2B stimulates Influx Ca2+
6. GRIN2B => GRIN2B (catalysed by PTPN5; PMID 17644144)
7. DLG4 binds SYNGAP1 (Activated PSD-95 directly interacts with synaptic ras GTPase-activating protein (SynGAP); PMID 15673435)
8. Influx Ca2+ stimulates (PPP3CA, PPP1CA) (Modest activation of NMDAR leads to repeated occurance of a small Ca2+ influx which leads to the activation of NMDA dependant protein phosphatases, protein phosphatase 1 and Calcineurin; PMID 22510460)
9. Influx Ca2+ stimulates CAMK2B (Maximal influx of Ca2+ through strong activation NMDAR activates PICK1 (Protein Interacting with C Kinase - 1); PMID 22510460)
10. CLTCL1:CLTC:CLTB (NOP16):CLTA complex binds AP2A1:AP2B1:AP2S1:AP2M1 complex
11. AP2A1:AP2B1:AP2S1:AP2M1 complex binds GRIN2B (AP2 binds to tyrosine-based internalization motif (YELK) which contains the Y1472 site which results in clathrin mediated endocytosis of NR2B (GRIN2B); PMID 17644144)
12. Glutamate is required for (GRM5, GRM1)
13. (GRM5, GRM1) stimulates Endocannabinoids (Group I mGluR activation stimulates eCB signalling and leads to actovation and mobilization of endocannabinoids which inhibit the release of GABA.; PMID 30402088)
14. (GRM5, GRM1) stimulates PLCB1 (Group I mGluRs are coupled to PLC (Phospholipase C) through Gαq. Activation of mGluR by glutamate leads to activation of PLC which triggers the PLC signalling pathway)
15. (GRM5, GRM1) modifies HOMER1 (mGluR is bound to HOMER which mediates activation of the PI3K-Akt-mTOR pathway; PMID 18184796)
16. (GRM5, GRM1) stimulates SRC
17. Endocannabinoids stimulates CNR1 (mGluR mediated mobilization of endocannabinoids activates cannabinoid receptor 1(CNR1) on the presynaptic cholecystokinin interneuron terminal located in the hippocampus. This in turn suppresses GABA release.; PMID 20410124)
18. CNR1 -| γ-aminobutyric acid (Activation adn mobilization of endocannabinoids through mGluR activation negatively regulates GABA release from the synapse.; PMID 30402088)
19. HOMER1 binds AGAP2 (Homer mediates the association between type I mGluR to PIKE-L; PMID 14676271)
20. AGAP2 binds PIK3CB (PIKE-L (Phosphatidylinositol 3-kinase enhancer) binds to PI3K and stimulates PI3K's kinase activity; PMID 14676271)
21. SRC modifies RAF1 (Scr is activated through mGluR and can activate the ERK pathway through RAF1; PMID 19602257)
22. (GRM5, GRM1) -> Audiogenic seizures
23. (GRM5, GRM1) -> Enteric innervation of the ileum
24. (GRM5, GRM1) -> Neocortical layer 5 neurons
25. (GRM5, GRM1) -> Suprachiasmatic nucleus
26. (GRM5, GRM1) -> Corticostriatal synapse
27. (GRM5, GRM1) -> C-fiber innervation
28. (GRM5, GRM1) -> Anterior cingulate cortex
29. HOMER1 binds (GRM5, GRM1)
30. 2xPRKACA:2xPRKAR1A complex binds AKAP5
31. AKAP5 binds DLG4
32. DLG4 binds GRIA1
33. SHANK1 binds HOMER1 (Shank, a major scaffolding protein in the PSD, binds to the EVH1 domain of the Homer protein, together they form a mesh-like structure and are involved the recruitment of proteins at the synapse and are required for structural integrity of dendritic spines.; PMID 19345194)
34. PPP3CA binds DNM1 (Calcineurin-dynamin 1 interaction is essential from AMPA clathrin-mediated receptor endocytosis. The formation of the calcineurin-dynamin 1 complex is dependent on Ca2+ influx.; PMID 10473536)
35. DNM1 stimulates CLTCL1:CLTC:CLTB (NOP16):CLTA complex (Calcineurin/Dynamin 1 complex stimulates clathrin-mediated endocytosis of AMPAR; PMID 10473536)
36. CLTCL1:CLTC:CLTB (NOP16):CLTA complex binds AP2A1:AP2B1:AP2S1:AP2M1 complex (Clathrin mediates AMPAR endocytosis by binding to AP-2 complex. AP-2 complex is bound to AMPAR and recruits clathrin to the receptor to form a clathrin-coated vesicle containg AMPAR.; PMID 29410531)
37. AP2A1:AP2B1:AP2S1:AP2M1 complex binds GRIA2:GRIA1 complex (Adaptor protein 2 (AP2) interacts with AMPAR and mediates recruitment of clathrin and clathrin-mediated endocytosis of AMPAR.; PMID 30364226)
38. GRIA2:GRIA1 complex => GRIA2:GRIA1 complex (catalysed by CAMK2B; PMID 22510460)
39. GRIA2:GRIA1 complex -> GRIA2 (stimulated by (SH3GL1, DNM2, SH3GL3); dashed line; AMPAR internaliztion/endocytosis is clathrin mediated and activated through NMDAR stimulation. Local protein synthesis of postsynaptic, dendritic localized mRNAs, regulated through mGluR receptor activation and FMRP regulation, results in internalization of AMPAR, which is a key step in mGluR-mediated long term depression (LTD).; PMID 22017584)
40. GRIA2:GRIA1 complex => GRIA2:GRIA1 complex (catalysed by PTPN5, (PPP3CA, PPP1CA); PMID 20188650, 22510460)
41. GRIA2 -> GRIA2:GRIA1 complex (dashed line; AMPAR receptors can be recycled and re-inserted into the membrane)
42. PIP2 cleaves DAG1 (catalysed by (PLCB1, PLCG1); PMID 27239350)
43. PIP2 cleaves ITPR1
44. DAG1 modifies PRKCA
45. PRKCA modifies RAF1 (mGluR activation leads to activation of the PLC pathway which induces release of Ca2+ and PKC. PKC will phohsphorylate and activate RAF1 and tehereby activate RAF1 and thus the ERK pathway; PMID 30447757)
46. ITPR1 stimulates CAMK1 (with release of Ca2+; Generation of IP3 from PIP2 via PLC lead to the release of intracellular Ca2+. This leads to the activation CaM (Ca2+-calmodulin) dependant pathways; PMID 27239350)
47. CAMK1 modifies cAMP
48. CAMK1 stimulates CAMK4 (CaM phosphorylates CAMIV; PMID 27239350)
49. cAMP modifies PRKCA (mGluR activation leads to activation of the PLC IP3 pathway to release Ca2+ and activate PKC alpha which phohphorylates AMPAR subunit GluA2 at Ser880 and induces endocytosis of AMPAR; PMID 27847432)
50. cAMP binds 2xPRKACA:2xPRKAR1A complex (Elevated cAMP levels lead to the activation of cAMP dependant protein kinase (PKA); PMID 16125054)
51. cAMP => Defective cAMP production
52. PRKCA binds PICK1 (PKCα is recruited by PICK1 and binds to the PDZ domain of PICK1 and subsequently phosphorylates GluR2 subunit of AMPAR. Phosphorylation of GluR2 by PKCα is necessary for PICK1 binding, since GRIP and PICK1 have the same binding site on the domain and GRIP dissociation is necessary for PICK1 binding and consequent endocytosis of AMPAR; PMID 16055064)
53. PICK1 binds GRIA2:GRIA1 complex (PICK1 recruits PKCα which phophorylates AMPAR subunit GluA2 at Ser880 and thereby dissociates GRIP from AMPAR allowing PICK1 to bind to the GluA2. PICK1/GluA2 interaction induces AMPAR endocytosis.; PMID 20188650, 16055064)
54. 2xPRKACA:2xPRKAR1A complex modifies RAP1GAP
55. RAP1GAP modifies BRAF
56. BDNF is required for NTRK2
57. NTRK2 modifies PLCG1 (Activated TrkB (tyrosine kinase B) recruits and activates PLC, this triggers PLC intracellular cascades; PMID 20186705)
58. NTRK2 binds (SHC1, GRB2, PTPN11) (Activation of TrkB and thus autophosphorylation of its Try515 site recruits and phosphorylates Shc. Subsequently, Shc interacts with the adapotor protein Grb2 which recruits and activates SOS (a GEF).; PMID 20186705)
59. (SHC1, GRB2, PTPN11) binds SOS1
60. (SHC1, GRB2, PTPN11) modifies GAB1 (Activation of TrkB recruits and activates Shc and adaptor protein Gbr2. PI3K is activated via Gbr2 through Gab1.; PMID 20186705, 16939974)
61. GAB1 stimulates PIK3CB (PI3K is activated via Gbr2 through Gab1 by a TrkB dependant manner.; PMID 16939974)
62. MAP1B binds GRIP2:GRIP1 complex (MAP1b interacts with GRIP and sequesters GRIP and associated AMPAR from the synaptic surface; PMID 20188650)
63. GRIP2:GRIP1 complex binds GRIA2:GRIA1 complex (Glutamate Receptor Interacting Protein (GRIP) interacts with AMPAR binding protein (ABP or GRIP2) to anchor AMPARs at synaptic and intracelluar membranes, thereby inhibiting AMPAR internalization.; PMID 16055064)
64. mGluR-LTP -> Amygdala
65. EIF4EBP2 => EIF4EBP2 (catalysed by AKT1S1:DEPTOR:TELO2:RPTOR:MLST8:MTOR:TTI1 complex; PMID 14585353)
66. EIF4EBP2 -| EIF4G1:EIF4E:EIF4A1 complex (4E binding protein (4E-BP) associates with eIF4E, thereby inhibits the assembly of the eIF4F complex and represses translation; PMID 9472019)
67. CREB1 => CREB1 (catalysed by CAMK4, 2xPRKACA:2xPRKAR1A complex; PMID 27239350)
68. CREB1 stimulates FMR1 (Phosphorylated CREB initiates CREB-dependant transcription of the FMR1 gene, thereby CREB upregulates FMRP (FMR1 gene product); PMID 27239350)
69. FMR1 drives transcription or translation of FMR1
70. FMR1 binds MAP1LC3B (PMID 19968948)
71. FMR1 => FMR1 (catalysed by RPS6KB1; PMID 18474609)
72. MAP1LC3B binds AKT1S1:DEPTOR:TELO2:RPTOR:MLST8:MTOR:TTI1 complex (PMID 19968948)
73. AKT1S1:DEPTOR:TELO2:RPTOR:MLST8:MTOR:TTI1 complex stimulates RPS6KB1 (mTORC1 phosphorylates and activates S6K1 which induces its kinase activity; PMID 22017584)
74. AKT1S1:DEPTOR:TELO2:RPTOR:MLST8:MTOR:TTI1 complex -| PPP2R5B (with P; Activated mTORC1 phophorylates PP2A, thereby inhibiting PP2A's phopsphatase activity; PMID 22017584)
75. FMR1 -| AGAP2 (FMRP represses the action PIKE and thereby negatively regulates the mTOR pathway; PMID 20505079)
76. FMR1 -| PIK3CB (FMRP represses the action PI3K and thereby negatively regulates the mTOR pathway; PMID 22017584)
77. FMR1 => FMR1 (catalysed by PPP2R5B; PMID 14570712)
78. FMR1 binds CYFIP1
79. FMR1 binds Stalled polyribosomes
80. FMR1 binds DICER1
81. FMR1 stimulates (GABRD, ABAT, GAD1 RNA, SLC6A1, GAD1, ALDH5A1, GPHN, GABRG2, GABRA1, GABRB2, GABRA1 RNA, GABRB2 RNA, GABRG2 RNA, GPHN RNA, SLC6A1 RNA, ABAT RNA, ALDH5A1 RNA)
82. CYFIP1 binds EIF4G1:EIF4E:EIF4A1 complex
83. DICER1 binds miR-125b:AGO2:miR-132:miR-196a:TARBP2 complex (PMID 12368261)
84. MAPK1 => MAPK1 (catalysed by (MAP2K2, MAP2K1); PMID 21167873)
85. MKNK1 => MKNK1 (catalysed by MAPK1; PMID 21167873)
86. MKNK1 modifies EIF4G1:EIF4E:EIF4A1 complex (Activation of MNK1 phosphorylates eIF4E of the eIF4E-CYFIP1-FMRP inhibitory complex. The phosphorylation of eIF4E releases the CYFIP1-FMRP complex from the mRNA and enables translation; PMID 28859574)
87. mGluR-LTD -> Cerebellar cortex
88. mGluR-LTD -> Hippocampus CA1
89. PTPN5 RNA drives transcription or translation of PTPN5
90. GRIA1 RNA drives transcription or translation of GRIA1
91. ARC RNA drives transcription or translation of ARC
92. ARC binds (SH3GL1, DNM2, SH3GL3) (ARC interacts with dynamin and isoforms of endophilin (isoform 2 and 3 only) to stimulate AMPAR internalization and thus negatively regulate AMPAR surface expression. Rapid mGluR-mediated synthesis of ARC is required for to maintain decrease in surafce AMPAR and thereby maintaining LTD.; PMID 17088211, 20188650)
93. GRIA2 RNA drives transcription or translation of GRIA2
94. MAP1B RNA drives transcription or translation of MAP1B
95. GRIN2B drives transcription or translation of GRIN2B
96. GPHN RNA drives transcription or translation of GPHN
97. CAMK2A RNA drives transcription or translation of CAMK2A
98. CAMK2A modifies HOMER1
99. GRIN2A drives transcription or translation of GRIN2A
100. SLC6A1 RNA drives transcription or translation of SLC6A1
101. DLG4 RNA drives transcription or translation of DLG4
102. GRIN1 drives transcription or translation of GRIN1
103. ABAT RNA drives transcription or translation of ABAT
104. DLGAP3 RNA drives transcription or translation of DLGAP3
105. miR-196a -| HOXB8 (PMID 24727796)
106. GRM5 RNA drives transcription or translation of GRM5
107. miR-125b -| (EPHA4, GRIN2A, P14ARF (CDKN2A))
108. SHANK1 drives transcription or translation of SHANK1
109. GABRD drives transcription or translation of GABRD
110. miR-132 -| (ARHGAP32, MECP2)
111. APP RNA drives transcription or translation of APP
112. ALDH5A1 RNA drives transcription or translation of ALDH5A1
113. EEF1A1 RNA drives transcription or translation of EEF1A1
114. DUSP3 RNA drives transcription or translation of DUSP3
115. GAD1 RNA drives transcription or translation of GAD1
116. CYFIP2 RNA drives transcription or translation of CYFIP2
117. GABRA1 RNA drives transcription or translation of GABRA1
118. HCN1 RNA drives transcription or translation of HCN1
119. GABRB2 RNA drives transcription or translation of GABRB2
120. CPT1A RNA drives transcription or translation of CPT1A
121. KCNC1 RNA drives transcription or translation of KCNC1
122. GABRG2 RNA drives transcription or translation of GABRG2
123. SLC16A1 (LOC100156854) RNA drives transcription or translation of SLC16A1 (LOC100156854)
124. KCND2 RNA drives transcription or translation of KCND2
125. ALDH3A2 RNA drives transcription or translation of ALDH3A2
126. Dysregulation of GABAergic synaptic transmission -> Subiculum
127. Dysregulation of GABAergic synaptic transmission -> Somatosensory cortex
128. Dysregulation of GABAergic synaptic transmission -> Hippocampus CA1
129. Dysregulation of GABAergic synaptic transmission -> Striatum
130. Dysregulation of GABAergic synaptic transmission -> Basolateral amygdala
131. MMP9 RNA drives transcription or translation of MMP9
132. ABCD3 RNA drives transcription or translation of ABCD3
133. EPS8L1 RNA drives transcription or translation of EPS8L1
134. TECR RNA drives transcription or translation of TECR
135. PTEN RNA drives transcription or translation of PTEN
136. PTEN -| (GABRG2, GABRA1, GABRB2, GABRA1 RNA, GABRB2 RNA, GABRG2 RNA)
137. NMDA receptor stimulates NMDA receptor (Hypofunction in the hippocampal dentate gyrus may partly contribute to cognitive impairments in FXS.; PMID 30705620)
138. Group I mGluR -> Group I mGluR (Enhanced Group I mGluR activity has been reported in FMR1 KO animal models. Overactivation of GluR1/5 mediate most symptomes of FXS.; FXS symptoms linked with Group I mGluR overactivation are illustrated in the above red box)
139. [PI3K-Akt-mTOR pathway] -> [PI3K-Akt-mTOR pathway] (FMRP negatively regulates the mTOR pathway through inhibition of PIKE and PI3K. In FXS, FMRP is lost, this leads to suppression of the negative feedback given to the mTOR pathway and leads to upregulation of PIKE and PI3K. Altogether, the mTOR signalling pathway is upregulated.)
140. KRAS => KRAS (catalysed by SOS1)
141. KRAS => KRAS (catalysed by NF1, SYNGAP1; PMID 15673435)
142. KRAS stimulates PIK3CB (Activation of PI3K through activated Ras mediated by the TrkB signalling pathway; PMID 16939974)
143. KRAS binds RAF1 (Activated, GTP bound Ras, recruits RAF1, BRAF and ARAF, the MAP3K (MAP kinase kinase kinase) trier of the cascade, and stimulates their protein kinase activity; PMID 11237210, 21167873)
144. KRAS binds BRAF (Activated, GTP bound Ras, recruits RAF1, BRAF and ARAF, the MAP3K (MAP kinase kinase kinase) trier of the cascade, and stimulates their protein kinase activity; PMID 21167873)
145. KRAS binds ARAF (Activated, GTP bound Ras, recruits RAF1, BRAF and ARAF, the MAP3K (MAP kinase kinase kinase) trier of the cascade, and stimulates their protein kinase activity; PMID 21167873)
146. PIP2 => PIP3 (catalysed by PIK3CB; PMID 14585353)
147. PIP3 => PIP2 (catalysed by PTEN; PMID 14585353)
148. PIP3 binds PDK1 (PIP3 recruits PDK1 and Akt to the membrane; PMID 14585353)
149. PDK1 modifies AKT1 (PDK1 phosphorylates and activates Akt; PMID 14585353)
150. AKT1 binds TSC2 (AKT directly phosphorylates TSC2 on Ser939, Ser981 and Thr1462. This leads to inactivation of TSC2, which inhibits its GAP (GTPase-accelerating protein) activity; PMID 27889578)
151. RHEB => RHEB
152. RHEB => RHEB (inhibited by TSC1:TSC2:TBC1D7 complex; PMID 27889578)
153. RHEB stimulates AKT1S1:DEPTOR:TELO2:RPTOR:MLST8:MTOR:TTI1 complex (Through inhibition of the TSC complex and thus conversion of RHEB-GTP to RHEB-GDP, there is accumulation of RHEB-GTP which stimulates and activates mTORC1.; PMID 27889578)
154. mTORC1 -> mTORC1 (Increased activation of mTOR due to upregulation of PIKE and PI3K (negative feedback from experted on PIKE and PI3K by FMRP is abolished))
155. (MAP2K2, MAP2K1) => (MAP2K2, MAP2K1) (catalysed by DUSP3, PTPN5)
156. (MAP2K2, MAP2K1) => (MAP2K2, MAP2K1) (catalysed by BRAF, ARAF, RAF1; PMID 21167873)
157. AMPAR internalization => AMPAR internalization
158. EPHA4 -> EPHA4
159. GRIN2A -> GRIN2A
160. GABA A receptor subunits -> GABA A receptor subunits (Loss of FMRP has as a consequence, reduced expression of GABA A receptors. GABA A receptor deficiency leads to the occurence of epileptic seizure in FXS.; PMID 24044036)
161. P14ARF (CDKN2A) -> P14ARF (CDKN2A)

Also drawn, without a connecting line: GRIA1:GRIA2 complex; GRM1; GRM5; PPP1CA; SHC1; PTPN11; GRB2; MAP2K1; MAP2K2; SH3GL3; SH3GL1; DNM2; ARHGAP32; HOXB8; MECP2

Gene products (120): CNR1, SRC, GABRD, GRIN2A, EEF1A1, KCND2, DUSP3, HCN1, FYN, MMP9, KCNC1, EPS8L1, MAP1LC3B, GRM5, CYFIP2, HOMER1, ABAT, BDNF, AP2A1, PLCB1, GAD1, PPP3CA, GRIP2, CREB1, DLG4, SLC6A1, PRKCA, PRKACA, EIF4G1, ALDH5A1, SHC1, GRIA1, CLTC, AP2B1, CPT1A, PTPN5, GRB2, NOP16, GPHN, GRIP1, GRIA2, APP, CAMK4, PTPN11, AP2S1, AGO2, AKAP5, GABRG2, CAMK1, ARHGAP32, GAB1, GABRA1, DNM1, DICER1, AP2M1, PICK1, DAG1, GRIN2B, GABRB2, NTRK2, LOC100156854, CLTA, SYNGAP1, ITPR1, PPP1CA, PLCG1, CAMK2B, SHANK1, DLGAP3, MAP2K2, FMR1, MAP1B, ARC, MKNK1, RPS6KB1, MAPK1, KRAS, CYFIP1, AKT1S1, MAP2K1, CAMK2A, SOS1, PPP2R5B, EIF4EBP2, RAF1, NF1, EIF4E, DEPTOR, TELO2, RPTOR, MLST8, MTOR, PIK3CB, TTI1, RHEB, GRM1, PDK1, AGAP2, PTEN, TSC1, AKT1, TSC2, TBC1D7, ALDH3A2, ABCD3, TECR, PRKAR1A, SH3GL1, DNM2, EIF4A1, TARBP2, MECP2, EPHA4, CDKN2A, HOXB8, BRAF, ARAF, SH3GL3, GRIN1, RAP1GAP

Small molecules: Glutamate, cAMP, γ-aminobutyric acid, PIP2, Endocannabinoids, PIP3

Linked pathways: BDNF-TrkB signaling; PI3K-Akt-mTOR pathway; CAMKIV-CREB pathway; MEK-ERK-Mnk1 pathway
Diagram labels: AP-2; Clathrin; Upregulation; P at Y1472; Downregulation; Deletion; PKA; NMDAR LTP; Overactivation; NMDAR insertion; NMDAR internalization; Hypofunction; NMDAR LTD; GDP; NMDA receptor pool; AMPA receptor; TrkB receptor; GTP; TSC complex; P at Thr308; AMPAR exocytosis; P at Ser500; eIF4F complex; AMPA receptor pool; LTD proteins; Receptor subunits; GABAergic synapse components; RISC complex; NMDAR subunits; Other targets; Lipid and glucose metabolism; Dysregulated metabolic homeostasis
Notes on components:
- FYN: Tyrosine-protein kinase Fyn (FYN) is a member of the Src family of tyrosine kinases which is involved in the regulation of brain function.
- HOMER1: The short splice variant of Homer, Homer1a, competes with Homer 1 for the binding site on mGluR. In FXS mouse model, Homer1a has been shown to associate more with mGluR than Homer1, thereby it disrupts mGluR signalling and causes constitutive, agonist-independent activity of Group I mGluR.
- ABAT: 4-aminobutyrate aminotransferase (ABAT) is involved in GABA catabolism.
- [PI3K-Akt-mTOR pathway]: Activation of mTOR pathway is required for mGlur-LTD. mTOR activation is believed to sustain the increase in overall rate of mRNA translation at the synapse.
- GRIP2: Glutamate receptor-interacting protein 2 (GRIP2) also called AMPAR binding protein (ABP) interacts with GRIP1 to regulate AMPAR trafficking
- DLG4: postsynaptic density protein 95 (PSD-95 also known as SAP-90, encoded by the gene DLG4) is a PSD scaffolding protein, located at synapses, which is involved in the modulation of AMPAR ineternalization, stabilization of dendritic spines and synaptic strength. Translation of PSD-95 is negatively regulated by FMRP and miR-125a and positively regulated by mGluR activation. PSD-95 anchors synaptic proteins at the membrane and thus plays a cruicial role in synaptic plasticity and NMDAR-dependant LTP. In that sense, PSD-95 has a binary role, it serves as a structural scaffold which anchors AMPARs at the synapse. It also acts as a signalling scaffold required for LTD.
- SLC6A1: Sodium- and chloride-dependent GABA transporter 1 (SLC6A1 or GAT-1) has a function in GABA reuptake in the cortex, cerebellum and the whole forebrain. GAT-1 ends GABA action by removing GABA from the synaptic cleft and restoring it to presynaptic terminals.
- GAD1: Glutamate decarboxylase 1 (GAD1) encoded an enzyme (glutamic acid decarboxylase) that has a role in γ-aminobutyric acid (GABA) synthesis. The enzyme catalyzes the production of GABA from L-glutamic acid.
- [MEK-ERK-Mnk1 pathway]: Activation of ERK pathway is required for mGlur-LTD. ERK activation is thought to control the activation of specific mRNAs such as the LTD proteins.
- ALDH5A1: aldehyde dehydrogenase 5 family member A1 (ALDHA1) and encodes encodes a mitochondrial NAD(+)-dependent succinic semialdehyde dehydrogenaseis that is involved in the catalysis of GABA.
- γ-aminobutyric acid: γ-aminobutyric acid (GABA) is the major inhibitory neurotransmitter in the central nervous system.